A KEGG organism pathway
Organism: Anastrepha obliqua (West Indian fruit fly) (Eukaryotes > Animals > Insects > Diptera)
The steps and any description are KEGG's general ones. This genome's genes are matched to them by orthology.
Only part of this genome's gene assignments is listed here.

Reaction sequence 1 (genes listed for only part of it):
1. Ethanolamine => Ethanolamine phosphate. ATP + Ethanolamine <=> ADP + Ethanolamine phosphate (R01468, EC 2.7.1.82). Catalysed by ethanolamine kinase: eas (129237392); choline/ethanolamine kinase: 129248308.
2. Ethanolamine phosphate => CDP-ethanolamine. CTP + Ethanolamine phosphate <=> Diphosphate + CDP-ethanolamine (R02038, EC 2.7.7.14). Catalysed by ethanolamine-phosphate cytidylyltransferase: Pect (129247030).
3. CDP-ethanolamine => Phosphatidylethanolamine. Reaction R02057.

Reaction sequence 2 (genes listed for only part of it):
1. Choline => Choline phosphate. ATP + Choline <=> ADP + Choline phosphate (R01021, EC 2.7.1.32). Catalysed by choline/ethanolamine kinase: 129248308.
2. Choline phosphate => CDP-choline. CTP + Choline phosphate <=> Diphosphate + CDP-choline (R01890, EC 2.7.7.15). Catalysed by choline-phosphate cytidylyltransferase: Pcyt2 (129242591).
3. CDP-choline => Phosphatidylcholine. Reaction R01321.

Reaction sequence 3 (genes listed for only part of it):
1. Phosphatidate => CDP-diacylglycerol. CTP + Phosphatidate <=> Diphosphate + CDP-diacylglycerol (R01799, EC 2.7.7.41). Catalysed by phosphatidate cytidylyltransferase: Cds (129240607).
2. CDP-diacylglycerol => Phosphatidylserine. Reaction R01800.
3. Phosphatidylserine => Phosphatidylethanolamine. Phosphatidylserine <=> Phosphatidylethanolamine + CO2 (R02055, EC 4.1.1.65). Catalysed by phosphatidylserine decarboxylase: Pisd (129235418).

Further reactions:
  Choline => Acetylcholine. Acetyl-CoA + Choline <=> CoA + Acetylcholine (R01023, EC 2.3.1.6). Catalysed by choline O-acetyltransferase: ChAT (129235849).
  Phosphatidylcholine => Phosphatidate. Phosphatidylcholine + H2O <=> Phosphatidate + Choline (R01310, EC 3.1.4.4). Catalysed by phospholipase D1/2: Pld (129245255).
  Phosphatidate => 1,2-Diacyl-sn-glycerol. Phosphatidate + H2O <=> 1,2-Diacyl-sn-glycerol + Orthophosphate (R02239, EC 3.1.3.4). Catalysed by phospholipid phosphatase: 129241244, 129242408; phosphatidate phosphatase LPIN: Lpin (129245438); diacylglycerol diphosphate phosphatase / phosphatidate phosphatase: 129235345.
  1,2-Diacyl-sn-glycerol => Phosphatidate. ATP + 1,2-Diacyl-sn-glycerol <=> ADP + Phosphatidate (R02240, EC 2.7.1.107). Catalysed by diacylglycerol kinase (ATP): Dgk (129245344).
  Phosphatidylcholine => 1-Acyl-sn-glycero-3-phosphocholine. Phosphatidylcholine + H2O <=> 1-Acyl-sn-glycero-3-phosphocholine + Fatty acid (R01315, EC 3.1.1.4). Catalysed by secretory phospholipase A2: 129239243; calcium-independent phospholipase A2: 129241076, 129241211.
  1-Acyl-sn-glycero-3-phosphocholine => Phosphatidylcholine. Acyl-CoA + 1-Acyl-sn-glycero-3-phosphocholine <=> CoA + Phosphatidylcholine (R01318, EC 2.3.1.23). Catalysed by lysophosphatidylcholine acyltransferase / lyso-PAF acetyltransferase: LPCAT (129237965); lysophospholipid acyltransferase 5: nes (129240132).
  1-Acyl-sn-glycero-3-phosphocholine => sn-Glycero-3-phosphocholine. 1-Acyl-sn-glycero-3-phosphocholine + H2O <=> sn-Glycero-3-phosphocholine + Fatty acid (R02746, EC 3.1.1.5). Catalysed by lysophospholipase III: 129246968; lysophospholipid hydrolase: sws (129237428).
  sn-Glycero-3-phosphocholine => sn-Glycerol 3-phosphate + Choline. sn-Glycero-3-phosphocholine + H2O <=> Choline + sn-Glycerol 3-phosphate (R01030, EC 3.1.4.2). Catalysed by glycerophosphocholine phosphodiesterase GPCPD1: 129247251.
  sn-Glycerol 3-phosphate <=> Glycerone phosphate. sn-Glycerol 3-phosphate + NAD+ <=> Glycerone phosphate + NADH + H+ (R00842, EC 1.1.1.8). Catalysed by glycerol-3-phosphate dehydrogenase (NAD+): Gpdh1 (129241924).
  Glycerone phosphate => Acylglycerone phosphate. Acyl-CoA + Glycerone phosphate <=> CoA + Acylglycerone phosphate (R01013, EC 2.3.1.42). Catalysed by glyceronephosphate O-acyltransferase: Dhap-at (129253242).
  1-Acyl-sn-glycerol 3-phosphate => Phosphatidate. Phosphatidate + CoA <=> 1-Acyl-sn-glycerol 3-phosphate + Acyl-CoA (R02241, EC 2.3.1.51). Catalysed by lysophosphatidate acyltransferase: Agpat1 (129237128).
  sn-Glycerol 3-phosphate <=> Glycerone phosphate. sn-Glycerol 3-phosphate + FAD <=> Glycerone phosphate + FADH2 (R00848, EC 1.1.5.3). Catalysed by glycerol-3-phosphate dehydrogenase: Gpo1 (129244504).
  sn-Glycerol 3-phosphate => 1-Acyl-sn-glycerol 3-phosphate. sn-Glycerol 3-phosphate + Acyl-CoA <=> 1-Acyl-sn-glycerol 3-phosphate + CoA (R00851, EC 2.3.1.15). Catalysed by glycerol-3-phosphate O-acyltransferase 1/2: mino (129236002); glycerol-3-phosphate O-acyltransferase 3/4: Gpat4 (129245138).
  Phosphatidylcholine => Phosphatidylserine. Phosphatidylcholine + L-Serine <=> Phosphatidylserine + Choline (R07377). Catalysed by phosphatidylserine synthase 1: l(3)77CDf (129240689).
  2-Acyl-sn-glycero-3-phosphocholine => sn-Glycero-3-phosphocholine. 2-Acyl-sn-glycero-3-phosphocholine + H2O <=> sn-Glycero-3-phosphocholine + Fatty acid (R02747, EC 3.1.1.5). Catalysed by lysophospholipase II: Apt1 (129240152); lysophospholipid hydrolase: sws.
  Phosphatidylethanolamine => Phosphatidate. Phosphatidylethanolamine + H2O <=> Ethanolamine + Phosphatidate (R02051, EC 3.1.4.4). Catalysed by phospholipase D1/2: Pld.
  Phosphatidylethanolamine => Ethanolamine phosphate + 1,2-Diacyl-sn-glycerol. Phosphatidylethanolamine + H2O <=> 1,2-Diacyl-sn-glycerol + Ethanolamine phosphate (R02052, EC 3.1.4.62). Catalysed by ceramide phosphoethanolamine synthase / phosphatidylethanolamine phospholipase C: SMSr (129241807).
  Ethanolamine phosphate => Acetaldehyde. Ethanolamine phosphate + H2O <=> Acetaldehyde + Ammonia + Orthophosphate (R00748, EC 4.2.3.2). Catalysed by ethanolamine-phosphate phospho-lyase: 129237976.
  Phosphatidylethanolamine => 1-Acyl-sn-glycero-3-phosphoethanolamine. Phosphatidylethanolamine + H2O <=> 1-Acyl-sn-glycero-3-phosphoethanolamine + Fatty acid (R02053, EC 3.1.1.4). Catalysed by secretory phospholipase A2: 129239243; calcium-independent phospholipase A2: 129241076, 129241211.
  1-Acyl-sn-glycero-3-phosphoethanolamine => sn-Glycero-3-phosphoethanolamine. 1-Acyl-sn-glycero-3-phosphoethanolamine + H2O <=> Fatty acid + sn-Glycero-3-phosphoethanolamine (R03416, EC 3.1.1.5). Catalysed by lysophospholipid hydrolase: sws.
  sn-Glycero-3-phosphoethanolamine => Ethanolamine + sn-Glycerol 3-phosphate. sn-Glycero-3-phosphoethanolamine + H2O <=> Ethanolamine + sn-Glycerol 3-phosphate (R01470, EC 3.1.4.2). Catalysed by glycerophosphocholine phosphodiesterase GPCPD1: 129247251.
  1-Acyl-sn-glycero-3-phosphoethanolamine => Phosphatidylethanolamine. Phosphatidylethanolamine + CoA <=> 1-Acyl-sn-glycero-3-phosphoethanolamine + Acyl-CoA (R04480, EC 2.3.1.23). Catalysed by lysophospholipid acyltransferase 5: nes.
  2-Acyl-sn-glycero-3-phosphoethanolamine => sn-Glycero-3-phosphoethanolamine. 2-Acyl-sn-glycero-3-phosphoethanolamine + H2O <=> Fatty acid + sn-Glycero-3-phosphoethanolamine (R03417, EC 3.1.1.5). Catalysed by lysophospholipase II: Apt1; lysophospholipid hydrolase: sws.
  CDP-diacylglycerol => Phosphatidylglycerophosphate. CDP-diacylglycerol + sn-Glycerol 3-phosphate <=> CMP + Phosphatidylglycerophosphate (R01801, EC 2.7.8.5). Catalysed by CDP-diacylglycerol---glycerol-3-phosphate 3-phosphatidyltransferase: PGS1 (129236308).
  CDP-diacylglycerol + Phosphatidylglycerol => Cardiolipin. Phosphatidylglycerol + CDP-diacylglycerol <=> Cardiolipin + CMP (R02030, EC 2.7.8.41). Catalysed by cardiolipin synthase (CMP-forming): CLS (129241285).
  Monolysocardiolipin => Cardiolipin. Acyl-CoA + Monolysocardiolipin <=> CoA + Cardiolipin (R09037, EC 2.3.1.-). Catalysed by monolysocardiolipin acyltransferase: Taz (129245070).
  CDP-diacylglycerol => 1-Phosphatidyl-D-myo-inositol. CDP-diacylglycerol + myo-Inositol <=> CMP + 1-Phosphatidyl-D-myo-inositol (R01802, EC 2.7.8.11). Catalysed by CDP-diacylglycerol--inositol 3-phosphatidyltransferase: Pis (129238616).
  1-Acylglycerophosphoinositol => 1-Phosphatidyl-D-myo-inositol. Acyl-CoA + 1-Acylglycerophosphoinositol <=> CoA + 1-Phosphatidyl-D-myo-inositol (R09034, EC 2.3.1.-). Catalysed by lysophospholipid acyltransferase 7: frj (129248325).
  1-Acyl-sn-glycero-3-phosphoserine => Phosphatidylserine. Acyl-CoA + 1-Acyl-sn-glycero-3-phosphoserine <=> CoA + Phosphatidylserine (R09035, EC 2.3.1.-). Catalysed by lysophospholipid acyltransferase 5: nes.
  1-Acyl-sn-glycero-3-phosphoglycerol => Phosphatidylglycerol. Acyl-CoA + 1-Acyl-sn-glycero-3-phosphoglycerol <=> CoA + Phosphatidylglycerol (R09036, EC 2.3.1.-). Catalysed by lysophosphatidylcholine acyltransferase / lyso-PAF acetyltransferase: LPCAT.

This pathway is Glycerophospholipid metabolism - Anastrepha obliqua (West Indian fruit fly).
KEGG pathway aoq00564
Class: Metabolism > Lipid metabolism

Modules complete in this genome:
  Phosphatidylethanolamine (PE) biosynthesis, ethanolamine => PE (M00092)
